# Acinetobacter sp. ANC 7974

Carbohydrate-active enzymes of this genome, by CAZy family (locus or protein name [GenBank protein]).
Taxonomy ID: 3151498
Lineage: cellular organisms; Bacteria; Pseudomonadati; Pseudomonadota; Gammaproteobacteria; Moraxellales; Moraxellaceae; Acinetobacter; unclassified Acinetobacter
Glycoside Hydrolases (GH) in 15 proteins; GlycosylTransferases (GT) in 28 proteins; Carbohydrate Esterases (CE) in 3 proteins; Carbohydrate-Binding Modules (CBM) in 4 proteins

GH3
  ABEF83_02250 (NagZ) [XBD53243.1]
GH23
  ABEF83_12725 [XBD54323.1]
  ABEF83_04290 [XBD53605.1]
  ABEF83_08065 [XBD51544.1]
  ABEF83_04260 [XBD53601.1]
  ABEF83_06615 [XBD54268.1]
GH23+CBM50+CBM50+CBM50+CBM50+CBM50
  ABEF83_10355 [XBD51945.1]
GH24
  ABEF83_08010 [XBD51533.1]
GH25
  ABEF83_14240 [XBD52616.1]
GH103
  ABEF83_04960 (MltB) [XBD53730.1]
  ABEF83_15340 [XBD52811.1]
GH153
  ABEF83_10745 (PgaB) [XBD52010.1]
GHnc
  ABEF83_04800 (MltG) [XBD53699.1]
  ABEF83_04955 [XBD53729.1]
GT2
  ABEF83_07375 [XBD54273.1]
  ABEF83_02570 [XBD54234.1]
  ABEF83_13965 [XBD52564.1]
  ABEF83_12415 [XBD52300.1]
  ABEF83_10755 (PgaC) [XBD52012.1]
  ABEF83_14905 [XBD52732.1]
  ABEF83_13615 [XBD52504.1]
GT4
  ABEF83_02575 [XBD53303.1]
  ABEF83_13585 [XBD52498.1]
  ABEF83_01970 [XBD53189.1]
  ABEF83_15055 [XBD52760.1]
  ABEF83_15060 [XBD52761.1]
  ABEF83_13570 [XBD52495.1]
  ABEF83_13580 [XBD52497.1]
  ABEF83_15065 [XBD52762.1]
  ABEF83_02585 [XBD53305.1]
  ABEF83_13575 [XBD52496.1]
GT19
  ABEF83_06715 (LpxB) [XBD54050.1]
GT20
  ABEF83_07385 [XBD54177.1]
GT28
  ABEF83_00645 (MurG) [XBD52952.1]
GT30
  ABEF83_00775 [XBD52974.1]
GT51
  ABEF83_13695 (PonA) [XBD52517.1]
  ABEF83_10920 (MtgA) [XBD52042.1]
  ABEF83_05175 (MrcB) [XBD53771.1]
GT107+GT107
  ABEF83_14850 [XBD52721.1]
GT119
  ABEF83_14010 (FtsW) [XBD52572.1]
  ABEF83_06435 (RodA) [XBD54003.1]
GTnc
  ABEF83_14860 [XBD52723.1]
CE4
  ABEF83_00550 (PuuE) [XBD52936.1]
CE4+GHnc
  ABEF83_10760 (PgaB) [XBD52013.1]
CE11
  ABEF83_00675 (LpxC) [XBD52958.1]
CBM50
  ABEF83_09800 [XBD51858.1]
  ABEF83_14315 [XBD52625.1]
  ABEF83_11750 (LysM) [XBD52194.1]